# Fatty acid degradation - Leminorella richardii
KEGG pathway lri00071
Organism: Leminorella richardii (Prokaryotes > Bacteria > Enterobacteria > Leminorella)
The steps and any description are KEGG's general ones. This genome's genes are matched to them by orthology.
Class: Metabolism > Lipid metabolism

Reactions
- 3-Oxohexanoyl-CoA <=> Butanoyl-CoA + Acetyl-CoA. Acetyl-CoA + Butanoyl-CoA <=> CoA + 3-Oxohexanoyl-CoA (R01177, EC 2.3.1.9). Catalysed by acetyl-CoA C-acetyltransferase: thlA_1 (NCTC12151_00384), thlA_2 (NCTC12151_00504), thlA_3 (NCTC12151_00583), thlA_4 (NCTC12151_03159).
- Acetoacetyl-CoA <=> Acetyl-CoA. 2 Acetyl-CoA <=> CoA + Acetoacetyl-CoA (R00238, EC 2.3.1.9). Catalysed by acetyl-CoA C-acetyltransferase: thlA_1, thlA_2, thlA_3, thlA_4.
- Hexadecanoic acid <=> Palmitoyl-CoA. ATP + Hexadecanoic acid + CoA <=> AMP + Palmitoyl-CoA + Diphosphate (R01280, EC 6.2.1.3). Catalysed by long-chain-fatty-acid---CoA ligase: fadD_1 (NCTC12151_00388), fadD_2 (NCTC12151_01969).
- Acyl-carrier protein + Long-chain fatty acid <=> Long-chain acyl-[acyl-carrier protein]. ATP + Long-chain fatty acid + Acyl-carrier protein <=> AMP + Diphosphate + Long-chain acyl-[acyl-carrier protein] (R01406, EC 6.2.1.20). Catalysed by acyl-[acyl-carrier-protein]-phospholipid O-acyltransferase / long-chain-fatty-acid--[acyl-carrier-protein] ligase: aas (NCTC12151_00663).
- Primary alcohol <=> Aldehyde. Primary alcohol + NAD+ <=> Aldehyde + NADH + H+ (R00623, EC 1.1.1.1). Catalysed by S-(hydroxymethyl)glutathione dehydrogenase / alcohol dehydrogenase: frmA (NCTC12151_03663); acetaldehyde dehydrogenase / alcohol dehydrogenase: adhE (NCTC12151_01470).
- Oxidized rubredoxin => Reduced rubredoxin. 2 Reduced rubredoxin + NAD+ + H+ <=> 2 Oxidized rubredoxin + NADH (R02000, EC 1.18.1.3). Catalysed by 3-phenylpropionate/trans-cinnamate dioxygenase ferredoxin reductase component: hcaD (NCTC12151_03199).

Modules complete in this genome
- beta-Oxidation, acyl-CoA synthesis (M00086)
